# Lipid metabolism > lipid degradation > fatty acid degradation > auxiliary degradation activities > dienoyl-CoA reductase

Organism: Olea europaea
Source: MapMan bin assignment (PLAZA 5.0)

Genes assigned to this bin (2):
- Oeu019723.1
- Oeu043715.1

Identifier: 5.7.3.5.3
Parent bin: Lipid metabolism > lipid degradation > fatty acid degradation > auxiliary degradation activities
